Viral life cycle - HIV-1 - Mycolicibacterium vaccae
KEGG pathway mvq03250
Organism: Mycolicibacterium vaccae (Prokaryotes > Bacteria > Actinomycetota > Mycolicibacterium)
Projected from a reference pathway through KEGG orthologs, so not all of it need apply to this organism.
Class: Genetic Information Processing > Information processing in viruses

Genes:
MYVA_0014: peptidyl-prolyl cis-trans isomerase [K03767; EC 5.2.1.8]
